L-methionine biosynthesis via de novo pathway in Pseudoalteromonas porphyrae

Class: Amino-acid biosynthesis. Proteins placed by automatic annotation (unreviewed entries).

Sub-pathway: L-homoserine from L-aspartate
Step 1 of 3: aspartate kinase (EC 2.7.2.4). Genes: ADS77_07945 (A0A0N1EV86), ADS77_17245 (A0A0N1MSL1)
  L-aspartate + ATP = 4-phospho-L-aspartate + ADP [RHEA:23776]
Step 1 of 3: aspartate kinase (EC 2.7.2.4); homoserine dehydrogenase (EC 1.1.1.3). Genes: ADS77_12775 (A0A0N0LZD9), thrA (ADS77_15545, A0A0N1EHN8)
  L-aspartate + ATP = 4-phospho-L-aspartate + ADP [RHEA:23776]
  L-homoserine + NAD(+) = L-aspartate 4-semialdehyde + NADH + H(+) [RHEA:15757]
  L-homoserine + NADP(+) = L-aspartate 4-semialdehyde + NADPH + H(+) [RHEA:15761]
Step 2 of 3: aspartate-semialdehyde dehydrogenase (EC 1.2.1.11). Genes: asd (ADS77_14065, A0A0N0LYI5), asd (ADS77_01765, A0A0N0M2E3)
  L-aspartate 4-semialdehyde + phosphate + NADP(+) = 4-phospho-L-aspartate + NADPH + H(+) [RHEA:24284]

Sub-pathway: L-methionine from L-homocysteine (MetE route)
Step 1 of 1: 5-methyltetrahydropteroyltriglutamate--homocysteine S-methyltransferase (EC 2.1.1.14). Genes: metE (ADS77_09850, A0A0N1MVR0)
  5-methyltetrahydropteroyltri-L-glutamate + L-homocysteine = tetrahydropteroyltri-L-glutamate + L-methionine [RHEA:21196]

Sub-pathway: L-methionine from L-homocysteine (MetH route)
Step 1 of 1: methionine synthase (EC 2.1.1.13). Genes: ADS77_07380 (A0A0N1EY89)
  (6S)-5-methyl-5,6,7,8-tetrahydrofolate + L-homocysteine = (6S)-5,6,7,8-tetrahydrofolate + L-methionine [RHEA:11172]

Sub-pathway: O-succinyl-L-homoserine from L-homoserine
Step 1 of 1: homoserine O-succinyltransferase (EC 2.3.1.46). Genes: metAS (ADS77_07370, A0A0N1EV20)
  L-homoserine + succinyl-CoA = O-succinyl-L-homoserine + CoA [RHEA:22008]
